Organism: Digitaria exilis
Source: MapMan bin assignment (PLAZA 5.0)

Genes assigned to this bin (4):
Dexi1A01G0022230, Dexi1B01G0020980, Dexi7A01G0022210, Dexi7B01G0022970

MapMan bin: Protein homeostasis > ubiquitin-proteasome system > ubiquitin-fold protein deconjugation > ubiquitin deconjugation > UCH deubiquitinase activities > deubiquitinase (UCH3)
Identifier: 19.2.3.1.3.2
Parent bin: Protein homeostasis > ubiquitin-proteasome system > ubiquitin-fold protein deconjugation > ubiquitin deconjugation > UCH deubiquitinase activities
